A KEGG organism pathway
Organism: Desulfovibrio subterraneus (Prokaryotes > Bacteria > Thermodesulfobacteriota > Desulfovibrio)
Derived from the reference map by orthology, which does not show that the pathway is active here.

## Reaction sequence 1
1) Siroheme => 12,18-Didecarboxysiroheme. Siroheme <=> 12,18-Didecarboxysiroheme + 2 CO2 (R12000, EC 4.1.1.111). Catalysed by siroheme decarboxylase: LN040_05940, LN040_13645.
2) 12,18-Didecarboxysiroheme <=> Fe-coproporphyrin III (R12001). Catalysed by Fe-coproporphyrin III synthase: ahbC (LN040_05925).
3) Fe-coproporphyrin III => Heme. Fe-coproporphyrin III + 2 S-Adenosyl-L-methionine <=> Heme + 2 CO2 + 2 5'-Deoxyadenosine + 2 L-Methionine (R12002, EC 1.3.98.6). Catalysed by AdoMet-dependent heme synthase: ahbD (LN040_05935).

## Reaction sequence 2 (genes listed for only part of it)
1) Uroporphyrinogen III => Precorrin 2. 2 S-Adenosyl-L-methionine + Uroporphyrinogen III <=> 2 S-Adenosyl-L-homocysteine + Precorrin 2 (R03194, EC 2.1.1.107). Catalysed by uroporphyrinogen III methyltransferase / synthase: cobA (LN040_15125).
2) Precorrin 2 => Sirohydrochlorin. Precorrin 2 + NAD+ <=> Sirohydrochlorin + NADH + H+ (R03947, EC 1.3.1.76). Catalysed by precorrin-2 dehydrogenase: LN040_02940.
3) Sirohydrochlorin => Cobalt-sirohydrochlorin. Sirohydrochlorin + Cobalt ion <=> Cobalt-sirohydrochlorin + 2 H+ (R05807, EC 4.99.1.3). Catalysed by sirohydrochlorin cobaltochelatase: LN040_04405, LN040_15040.
4) Cobalt-sirohydrochlorin => Cobalt-factor III. Cobalt-sirohydrochlorin + S-Adenosyl-L-methionine <=> Cobalt-factor III + S-Adenosyl-L-homocysteine (R05808, EC 2.1.1.151). Catalysed by precorrin-2/cobalt-factor-2 C20-methyltransferase: cobI (LN040_15020).
5) Cobalt-factor III => Cobalt-precorrin 4. S-Adenosyl-L-methionine + Cobalt-factor III + Reduced acceptor <=> S-Adenosyl-L-homocysteine + Cobalt-precorrin 4 + Acceptor (R11580, EC 2.1.1.272). Catalysed by precorrin-3B C17-methyltransferase / cobalt-factor III methyltransferase: cobJ (LN040_13630).
6) Cobalt-precorrin 4 => Cobalt-precorrin 5A. Cobalt-precorrin 4 + S-Adenosyl-L-methionine <=> Cobalt-precorrin 5A + S-Adenosyl-L-homocysteine (R05810, EC 2.1.1.271). Catalysed by precorrin-4/cobalt-precorrin-4 C11-methyltransferase: cobM (LN040_06045).
7) Cobalt-precorrin 5A => Cobalt-precorrin 5B. Cobalt-precorrin 5A + H2O <=> Cobalt-precorrin 5B + Acetaldehyde (R07772, EC 3.7.1.12). Catalysed by cobalt-precorrin 5A hydrolase: LN040_13635.
8) Cobalt-precorrin 5B => Cobalt-precorrin 6. Cobalt-precorrin 5B + S-Adenosyl-L-methionine <=> Cobalt-precorrin 6 + S-Adenosyl-L-homocysteine (R07773, EC 2.1.1.195). Catalysed by cobalt-precorrin-5B (C1)-methyltransferase: LN040_06065.
9) Cobalt-precorrin 6 => Cobalt-dihydro-precorrin 6. Reaction R05812. No gene is listed for this step.
10) Cobalt-dihydro-precorrin 6 => Cobalt-precorrin 7. Cobalt-dihydro-precorrin 6 + S-Adenosyl-L-methionine <=> Cobalt-precorrin 7 + S-Adenosyl-L-homocysteine + CO2 (R07774, EC 2.1.1.196). Catalysed by precorrin-6B C5,15-methyltransferase / cobalt-precorrin-6B C5,C15-methyltransferase: cbiE (LN040_06060).
11) Cobalt-precorrin 7 => Cobalt-precorrin 8. Cobalt-precorrin 7 + S-Adenosyl-L-methionine <=> Cobalt-precorrin 8 + S-Adenosyl-L-homocysteine (R07775, EC 2.1.1.289). Catalysed by precorrin-6B C5,15-methyltransferase / cobalt-precorrin-6B C5,C15-methyltransferase: cbiE.
12) Cobalt-precorrin 8 <=> Cobyrinate (R05814, EC 5.4.99.60). Catalysed by precorrin-8X/cobalt-precorrin-8 methylmutase: LN040_09270.
13) Cobyrinate => Cob(II)yrinate a,c diamide. Cobyrinate + 2 L-Glutamine + 2 ATP + 2 H2O <=> Cob(II)yrinate a,c diamide + 2 L-Glutamate + 2 ADP + 2 Orthophosphate (R05815, EC 6.3.5.11). Catalysed by cobyrinic acid a,c-diamide synthase: LN040_09275, LN040_13670.

## Reaction sequence 3 (genes listed for only part of it)
1) Cob(II)yrinate a,c diamide => Adenosyl cobyrinate a,c diamide. 2 ATP + 2 Cob(II)yrinate a,c diamide + [Reduced NADPH---hemoprotein reductase] <=> 2 Triphosphate + 2 Adenosyl cobyrinate a,c diamide + [Oxidized NADPH---hemoprotein reductase] (R12184, EC 2.5.1.17). Catalysed by cob(I)alamin adenosyltransferase: LN040_01830.
2) Adenosyl cobyrinate a,c diamide => Adenosyl cobyrinate hexaamide. Adenosyl cobyrinate a,c diamide + 4 L-Glutamine + 4 ATP + 4 H2O <=> Adenosyl cobyrinate hexaamide + 4 L-Glutamate + 4 Orthophosphate + 4 ADP (R05225, EC 6.3.5.10). Catalysed by adenosylcobyric acid synthase: LN040_07295.
3) Adenosyl cobyrinate hexaamide => Adenosyl cobinamide. ATP + Adenosyl cobyrinate hexaamide + (R)-1-Aminopropan-2-ol <=> ADP + Orthophosphate + Adenosyl cobinamide (R07302, EC 6.3.1.10). Catalysed by adenosylcobinamide-phosphate synthase: LN040_04820.
4) Adenosyl cobinamide => Adenosyl cobinamide phosphate. Adenosyl cobinamide + ATP <=> Adenosyl cobinamide phosphate + ADP (R05221, EC 2.7.1.156). Catalysed by adenosylcobinamide kinase / adenosylcobinamide-phosphate guanylyltransferase: LN040_08785. Alternatively: Adenosyl cobinamide + GTP <=> Adenosyl cobinamide phosphate + GDP (R06558, EC 2.7.1.156). Catalysed by adenosylcobinamide kinase / adenosylcobinamide-phosphate guanylyltransferase: LN040_08785.
Alternative to steps 3-4: Adenosyl cobyrinate hexaamide => Adenosyl cobinamide phosphate. Adenosyl cobyrinate hexaamide + D-1-Aminopropan-2-ol O-phosphate + ATP <=> Adenosyl cobinamide phosphate + ADP + Orthophosphate (R06529, EC 6.3.1.10). Catalysed by adenosylcobinamide-phosphate synthase: LN040_04820.
5) Adenosyl cobinamide phosphate => Adenosine-GDP-cobinamide. Adenosyl cobinamide phosphate + GTP <=> Adenosine-GDP-cobinamide + Diphosphate (R05222, EC 2.7.7.62). Catalysed by adenosylcobinamide kinase / adenosylcobinamide-phosphate guanylyltransferase: LN040_08785.
6) New starting compound: Dimethylbenzimidazole => N1-(5-Phospho-alpha-D-ribosyl)-5,6-dimethylbenzimidazole. Nicotinate D-ribonucleotide + Dimethylbenzimidazole <=> Nicotinate + N1-(5-Phospho-alpha-D-ribosyl)-5,6-dimethylbenzimidazole + H+ (R04148, EC 2.4.2.21). Catalysed by nicotinate-nucleotide--dimethylbenzimidazole phosphoribosyltransferase: cobT (LN040_12860).
7) N1-(5-Phospho-alpha-D-ribosyl)-5,6-dimethylbenzimidazole => alpha-Ribazole. Reaction R04594. No gene is listed for this step.
8) Adenosine-GDP-cobinamide + alpha-Ribazole => Cobamide coenzyme. Cobamide coenzyme + GMP <=> Adenosine-GDP-cobinamide + alpha-Ribazole (R05223, EC 2.7.8.26). Catalysed by adenosylcobinamide-GDP ribazoletransferase: LN040_06555.

## Reaction sequence 4 (genes listed for only part of it)
1) Uroporphyrinogen III => Precorrin 2. Reaction R03194 (cobA), as in step 1 of reaction sequence 2.
2) Precorrin 2 => Precorrin 3A. S-Adenosyl-L-methionine + Precorrin 2 <=> S-Adenosyl-L-homocysteine + Precorrin 3A + H+ (R03948, EC 2.1.1.130). Catalysed by precorrin-2/cobalt-factor-2 C20-methyltransferase: cobI.
3) Precorrin 3A => Precorrin 3B. Reaction R05217. No gene is listed for this step.
4) Precorrin 3B => Precorrin 4. S-Adenosyl-L-methionine + Precorrin 3B <=> S-Adenosyl-L-homocysteine + Precorrin 4 (R05180, EC 2.1.1.131). Catalysed by precorrin-3B C17-methyltransferase / cobalt-factor III methyltransferase: cobJ.
5) Precorrin 4 => Precorrin 5. S-Adenosyl-L-methionine + Precorrin 4 <=> S-Adenosyl-L-homocysteine + Precorrin 5 (R05181, EC 2.1.1.133). Catalysed by precorrin-4/cobalt-precorrin-4 C11-methyltransferase: cobM.
6) Precorrin 5 => Precorrin 6X. Reaction R05219. No gene is listed for this step.
7) Precorrin 6X => Precorrin 6Y. Reaction R05150. No gene is listed for this step.
8) Precorrin 6Y => Precorrin 8X. 2 S-Adenosyl-L-methionine + Precorrin 6Y <=> 2 S-Adenosyl-L-homocysteine + Precorrin 8X + CO2 (R05149, EC 2.1.1.132). Catalysed by precorrin-6B C5,15-methyltransferase / cobalt-precorrin-6B C5,C15-methyltransferase: cbiE.
9) Precorrin 8X <=> Hydrogenobyrinate (R05177, EC 5.4.99.61). Catalysed by precorrin-8X/cobalt-precorrin-8 methylmutase: LN040_09270.
10) Hydrogenobyrinate => Hydrogenobyrinate a,c diamide. Hydrogenobyrinate + 2 L-Glutamine + 2 ATP + 2 H2O <=> Hydrogenobyrinate a,c diamide + 2 Orthophosphate + 2 L-Glutamate + 2 ADP (R05224, EC 6.3.5.9). Catalysed by cobyrinic acid a,c-diamide synthase: LN040_09275, LN040_13670.
11) Hydrogenobyrinate a,c diamide => Cob(II)yrinate a,c diamide. Hydrogenobyrinate a,c diamide + Cobalt ion + ATP + H2O <=> Cob(II)yrinate a,c diamide + Orthophosphate + ADP + H+ (R05227, EC 6.6.1.2). Catalysed by cobaltochelatase CobS: LN040_09830.

## Reaction sequence 5 (genes listed for only part of it)
1) L-Glutamyl-tRNA(Glu) => (S)-4-Amino-5-oxopentanoate. L-Glutamyl-tRNA(Glu) + NADPH + H+ <=> (S)-4-Amino-5-oxopentanoate + tRNA(Glu) + NADP+ (R04109, EC 1.2.1.70). Catalysed by glutamyl-tRNA reductase: hemA (LN040_02950).
2) (S)-4-Amino-5-oxopentanoate => 5-Aminolevulinate. 5-Aminolevulinate <=> (S)-4-Amino-5-oxopentanoate (R02272, EC 5.4.3.8). Catalysed by glutamate-1-semialdehyde 2,1-aminomutase: hemL (LN040_13640).
3) 5-Aminolevulinate => Porphobilinogen. 2 5-Aminolevulinate <=> Porphobilinogen + 2 H2O (R00036, EC 4.2.1.24). Catalysed by porphobilinogen synthase: hemB (LN040_05930).
4) Porphobilinogen => Hydroxymethylbilane. 4 Porphobilinogen + H2O <=> Hydroxymethylbilane + 4 Ammonia (R00084, EC 2.5.1.61). Catalysed by hydroxymethylbilane synthase: hemC (LN040_15750).
5) Hydroxymethylbilane => Uroporphyrinogen III. Hydroxymethylbilane <=> Uroporphyrinogen III + H2O (R03165, EC 4.2.1.75). Catalysed by uroporphyrinogen III methyltransferase / synthase: cobA.
6) Uroporphyrinogen III => Precorrin 2. Reaction R03194 (cobA), as in step 1 of reaction sequence 2.
7) Precorrin 2 => Sirohydrochlorin. Reaction R03947 (LN040_02940), as in step 2 of reaction sequence 2.
8) Sirohydrochlorin => Siroheme. Reaction R02864. No gene is listed for this step.

## Further reactions
L-Glutamate => L-Glutamyl-tRNA(Glu). tRNA(Glu) + L-Glutamate + ATP <=> L-Glutamyl-tRNA(Glu) + Diphosphate + AMP (R05578, EC 6.1.1.17). Catalysed by glutamyl-tRNA synthetase: gluQRS (LN040_02790), gltX (LN040_06305).
Cob(I)yrinate a,c diamide => Adenosyl cobyrinate a,c diamide. Cob(I)yrinate a,c diamide + ATP <=> Adenosyl cobyrinate a,c diamide + Triphosphate (R05220, EC 2.5.1.17). Catalysed by cob(I)alamin adenosyltransferase: LN040_01830.
Fe2+ => Fe3+. Oxygen + 4 Fe2+ + 4 H+ <=> 4 Fe3+ + 2 H2O (R00078, EC 1.16.3.1). Catalysed by bacterioferritin: LN040_07745.
Heme => Heme O. Heme + H2O + trans,trans-Farnesyl diphosphate <=> Heme O + Diphosphate (R07411, EC 2.5.1.141). Catalysed by heme o synthase: LN040_02270.
Cob(I)alamin => Cobamide coenzyme. ATP + Cob(I)alamin <=> Triphosphate + Cobamide coenzyme (R01492, EC 2.5.1.17). Catalysed by cob(I)alamin adenosyltransferase: LN040_01830.
Cobinamide => Adenosyl cobinamide. ATP + Cobinamide <=> Triphosphate + Adenosyl cobinamide (R07268, EC 2.5.1.17). Catalysed by cob(I)alamin adenosyltransferase: LN040_01830.

Name of this pathway: Porphyrin metabolism - Desulfovibrio subterraneus
KEGG pathway dsb00860
Class: Metabolism > Metabolism of cofactors and vitamins

Porphyrins are a group of chemical compounds with the backbone ring structure consisting of four linked pyrrole units. Metal complexes of porphyrins, as well as those of corrinoids with the one-carbon shorter ring structure, play important biological roles. They include iron-containing heme, magnesium-containing chlorophyll, nickel-containing coenzyme F430 and cobalt-containing cobamide (such as vitamin B12 coenzyme) as shown in this map.

## Modules complete in this genome
Heme biosynthesis, archaea, siroheme => heme (M00847)
